DNA damage response > DNA damage sensing and signalling
Physcomitrium patens, MapMan bin assignment (MapMan store resource 542)

Identifier: 14.1
Parent bin: DNA damage response
Child terms with annotated genes: DNA damage response > DNA damage sensing and signalling > ATM pathway (4); DNA damage response > DNA damage sensing and signalling > ATR pathway (9)

DNA damage response > DNA damage sensing and signalling > ATM pathway (4):
- pp3c10_3760v3.1
- pp3c24_2350v3.1
- pp3c2_23700v3.1
- pp3c4_14090v3.1

DNA damage response > DNA damage sensing and signalling > ATR pathway (9):
pp3c10_20230v3.1, pp3c15_2650v3.1, pp3c19_810v3.1, pp3c1_24880v3.1, pp3c3_700v3.1, pp3c4_25200v3.1, pp3c6_3460v3.1, pp3c7_570v3.1, pp3c8_14180v3.1
